Cell wall organisation > cutin and suberin
Brassica napus, MapMan bin assignment (PLAZA 5.0)

Identifier: 21.9
Parent bin: Cell wall organisation
Child terms with annotated genes: Cell wall organisation > cutin and suberin > cuticular lipid formation (157); Cell wall organisation > cutin and suberin > alkyl-hydrocinnamate biosynthesis (8); Cell wall organisation > cutin and suberin > biosynthesis regulation (24); Cell wall organisation > cutin and suberin > export (18); Cell wall organisation > cutin and suberin > cutin polyester biosynthesis (27)

Cell wall organisation > cutin and suberin > cuticular lipid formation (157):
C09p54100, A02p08190, C02p47210, A09p18760, C09p43440, A10p21680, C09p43230, A03p46340, C09p23590, C02p13840, A04p32590, A04p28900, A02p07460, A09p18700, C03p24470, A02p11090, A05p16190, A09p69180, C03p17700, A09p49540, A01p04530, C03p25840, A03p12020, C02p10860, A09p18740,
C02p10900, A02p04440, A09p69170, A04p03490, A10p11000, A02p17680, A02p01530, A10p00410, A09p00530, C07p44360, C03p21330, A09p18710, A03p12580, A03p05620, C02p60990, C06p10900, A05p01140, C02p05750, C08p53730, A06p26880, A02p18370, A10p10880, BNapus_Darmor_BZH_scaffold_145p00180, C03p12350, C04p10240,
C03p22910, C03p24460, A10p18330, A10p15180, A07p30020, A04p25260, A09p18790, C02p18410, A03p12570, A03p18280, C02p09340, C09p70720, A03p20810, C01p04910, C01p31130, A01p24910, A09p04620, A04p34540, C08p53740, A04p15630, C03p14750, A10p30310, C02p29410, A05p38590, A03p15170,
A02p24090, A06p28090, A06p21840, C02p29380, A09p39810, C09p59400, C03p14100, C03p17590, C03p09880, A03p12550, C09p66260, A05p07930, C02p18190, C04p72300, A02p17700, A09p69380, C04p01300, C04p35780, BNapus_Darmor_BZH_scaffold_38p00620, A02p41130, C02p30440, C04p66170, C04p66150, C03p67520, C04p06860,
C03p86400, A10p00400, A10p31470, A09p18720, C09p54180, A03p15080, C04p35810, C04p49910, C09p00330, A09p18780, C01p31110, A03p21790, A04p28890, A04p29210, A03p01730, C04p09580, A10p18410, A04p03500, C04p62320, A01p24920, A06p18560, A05p05930, A03p21780, C05p24590, C02p37940,
C03p69070, C04p16910, C06p34440, A03p08480, C03p25820, C04p66430, A03p10730, C09p54170, C09p23390, C04p70290, A05p08270, C05p00430, C07p39420, C05p57480, C09p00350, C05p00450, C03p02140, A08p17380, A05p12890, A03p19650, A09p00510, C02p13020, A06p38910, A02p10990, C09p49700,
C08p24160, C03p06570, C09p72160, A05p37940, C05p56720, C09p23380, C09p04940

Cell wall organisation > cutin and suberin > alkyl-hydrocinnamate biosynthesis (8):
A04p14080, A06p18980, A06p30180, A07p20630, C03p62890, C04p48110, C06p19550, C08p23710

Cell wall organisation > cutin and suberin > biosynthesis regulation (24):
- A03p18770
- A04p25820
- A05p12030
- A06p11370
- A06p36120
- A07p11490
- A08p25930
- A08p31620
- A09p06200
- A09p38020
- A09p61470
- A10p26540
- C03p21930
- C03p74720
- C04p15610
- C04p63030
- C05p13500
- C05p26740
- C07p17340
- C07p42460
- C08p17120
- C08p45040
- C09p06850
- C09p65690

Cell wall organisation > cutin and suberin > export (18):
- C06p06620
- C04p56260
- A05p27630
- A08p25990
- C06p13120
- A05p19530
- A04p20490
- A07p11530
- A06p02470
- C07p17420
- C05p26540
- C05p43010
- A06p13900
- C08p18210
- A09p38240
- A08p30710
- C05p16220
- C03p74660

Cell wall organisation > cutin and suberin > cutin polyester biosynthesis (27):
- A01p09130
- A01p15450
- A02p04860
- A02p40820
- A03p29080
- A03p33560
- A04p15030
- A05p43140
- A06p34740
- A07p21010
- A08p10080
- A09p14470
- A10p21670
- A10p21700
- C01p10720
- C02p09320
- C02p09860
- C02p60720
- C03p35140
- C03p40760
- C04p49320
- C05p62880
- C06p20320
- C07p43740
- C09p17460
- C09p59400
- C09p59430
